Phosphatidylethanolamine biosynthesis in Ahrensia marina

Class: Phospholipid metabolism. Proteins placed by automatic annotation (unreviewed entries).

Sub-pathway: phosphatidylethanolamine from CDP-diacylglycerol
Step 2 of 2: phosphatidylserine decarboxylase (EC 4.1.1.65). Genes: psd (SU32_03855, A0A0M9GP63)
  a 1,2-diacyl-sn-glycero-3-phospho-L-serine + H(+) = a 1,2-diacyl-sn-glycero-3-phosphoethanolamine + CO2 [RHEA:20828]
